CDP-diacylglycerol biosynthesis in Corynebacterium stationis

Class: Phospholipid metabolism. Proteins placed by automatic annotation (unreviewed entries).

Sub-pathway: CDP-diacylglycerol from sn-glycerol 3-phosphate
Step 3 of 3: phosphatidate cytidylyltransferase (EC 2.7.7.41). Genes: AYJ05_07530 (A0A177IAD7)
  a 1,2-diacyl-sn-glycero-3-phosphate + CTP + H(+) = a CDP-1,2-diacyl-sn-glycerol + diphosphate [RHEA:16229]
